lipid-dependent phytate biosynthesis I (via Ins(1,4,5)P3)

Organism: Carica papaya
Source: PapayaCyc enzyme list, placed on PMN pathways by enzyme name (computationally predicted pathway/genome database)

Identifier: PWY-4541
Synonyms: lipid-dependent phytic acid biosynthesis I (via Ins(1,4,5)P3); lipid-dependent InsP6 biosynthesis I (via Ins(1,4,5)P3)
Pathway class: Cyclitol Degradation; Cyclitols Biosynthesis
Linked pathways: D-myo-inositol 1,3,4,5,6-pentakisphosphate -> lipid-dependent phytate biosynthesis II (via Ins(1,3,4)P3); D-myo-inositol (1,4,5)-trisphosphate -> phospholipases

Summary (from the reference record of this pathway):
General Information: Phytate (phytic acid) is the most abundant myo-inositol phosphate (hexakisphosphate) in plant cells. Phytate serves as a storage form of myo-inositol, phosphate and mineral nutrients for utilization during seed germination and seedling growth. It is deposited within single-membrane storage organelles referred to as protein bodies and is usually present as mixed complexes with minerals (K+, Mg2+, Ca2+, Fe2+, Zn2+) known as phytin [PMID 11590064, 8744268]. Up to 80% of the total seed phosphorus is stored in phytin [PMID 15700415]. Although phytate is found in large quantities in seeds, it is also present in other plant tissues and organs such as pollen, roots, tuber and turions (for review see [PMID 14568069]). The potential of phytate to form very stable complexes with mineral and proteins confers upon this molecule its notorious antinutritional properties. Humans and monogastric animals lack the hydrolytic phytases in their digestive tract. Therefore, the high concentrations of phytate in food grains and its ability to chelate mineral cations compromise mineral absorption. Undigested phytate in animal waste also contributes to eutrophication and environmental phosphorus pollution [PMID 11590064, 11906835]. Currently, little is known of the biosynthesis of phytate. There appears to be several routes of synthesis: a lipid-dependent route which uses Ins(1,4,5)P3 produced from phosphatidylinositol 4,5-biphosphate hydrolysis by phospholipase C (see phospholipases), and a lipid-independent route relying on the phosphorylation of myo-inositol or Ins(3)P. This Pathway in Plants: In this pathway, phytate is obtained from the successive phosphorylation of Ins(1,4,5)P3. This latter compound is released from PtdIns(4,5)P2 (phosphatidylinositol 4,5-biphosphate) by the action of a specific phospholipase C. The following phosphorylation steps are catalyzed by two enzymes: an Ins(1,4,5)P3 3-/5-/6-kinase, which in Arabidopsis thaliana is encoded by two genes, AtIPK2α andAtIPK2β; and an inositol polyphosphate 2-kinase, encoded by the Arabidopsis AtIPK1 gene. All of these proteins can catalyze the conversion of several inositol phosphates.

Reactions in order:
1. D-myo-inositol (1,4,5)-trisphosphate + ATP => H+ + D-myo-inositol (1,4,5,6)-tetrakisphosphate + ADP (EC 2.7.1.151; 2.7.1.151-RXN)
   enzyme: myo-inositol-1,4,5-trisphosphate 6-kinase, encoded by EVM.TU.SUPERCONTIG_13.199
2. D-myo-inositol (1,4,5,6)-tetrakisphosphate + ATP => H+ + D-myo-inositol 1,3,4,5,6-pentakisphosphate + ADP (EC 2.7.1.151; RXN-7162)
   enzyme: myo-inositol (1,4,5,6)-tetrakisphosphate 3-phosphatase, encoded by EVM.TU.SUPERCONTIG_13.199
3. ATP + D-myo-inositol 1,3,4,5,6-pentakisphosphate => ADP + phytate + H+ (EC 2.7.1.158; RXN-7163)
   enzyme: inositol-1,3,4,5,6-pentakisphosphate 2-kinase, encoded by EVM.TU.SUPERCONTIG_2592.1, EVM.TU.SUPERCONTIG_99.35, EVM.TU.SUPERCONTIG_104.107
4. D-myo-inositol (1,4,5,6)-tetrakisphosphate + ATP => H+ + D-myo-inositol (1,2,4,5,6)-pentakisphosphate + ADP (EC 2.7.1; RXN-7182)
   no enzyme is linked to this step in the database
   follows step 1

Genes (4): EVM.TU.SUPERCONTIG_13.199, EVM.TU.SUPERCONTIG_2592.1, EVM.TU.SUPERCONTIG_99.35, EVM.TU.SUPERCONTIG_104.107
